Pathway: Two-component system - Pseudomonas triclosanedens
KEGG pathway ptrl02020
Organism: Pseudomonas triclosanedens (Prokaryotes > Bacteria > other Gammaproteobacteria > Pseudomonas)
The steps and any description are KEGG's general ones. This genome's genes are matched to them by orthology.
Only part of this genome's gene assignments is listed here.
Class: Environmental Information Processing > Signal transduction

Two-component signal transduction systems enable bacteria to sense, respond, and adapt to changes in their environment or in their intracellular state. Each two-component system consists of a sensor protein-histidine kinase (HK) and a response regulator (RR). In the prototypical two-component pathway, the sensor HK phosphorylates its own conserved His residue in response to a signal(s) in the environment. Subsequently, the phosphoryl group of HK is transferred onto a specific Asp residue on the RR. The activated RR can then effect changes in cellular physiology, often by regulating gene expression. Two-component pathways thus often enable cells to sense and respond to stimuli by inducing changes in transcription.

Interactions and regulation (reference wiring, genes placed by orthology)
* Orthophosphate is linked to phoR (relation type not given).
* phoR activates phoB by phosphorylation.
* phoB induces expression of OU419_16585 [ALP].
* Nitrate/Nitrite is linked to OU419_22450 [narX] (relation type not given).
* OU419_22450 [narX] activates narL by phosphorylation.
* narL induces expression of OU419_22435 [narG], narH and narI.
* Magnesium cation is linked to OU419_10480 [phoQ] (relation type not given).
* OU419_10480 [phoQ] activates OU419_10475 [phoP] by phosphorylation.
* Polymyxin B is linked to OU419_10480 [phoQ] (relation type not given).
* Potassium cation is linked to OU419_27000 [envZ] (relation type not given).
* OU419_27000 [envZ] activates ompR by phosphorylation.
* creC activates creB by phosphorylation.
* D-Glucose is linked to OU419_06200 [rcsC]/OU419_06210 [rcsC] (relation type not given).
* csrA induces expression of OU419_21000 [barA].
* OU419_21000 [barA] activates uvrY by phosphorylation.
* Copper is linked to OU419_09185 [cusS]/OU419_15235 [cusS]/OU419_18860 [cusS] (relation type not given).
* OU419_09185 [cusS]/OU419_15235 [cusS]/OU419_18860 [cusS] activates OU419_09180 [cusR]/OU419_15230 [cusR]/OU419_18855 [cusR] by phosphorylation.
* OU419_19780 [evgS] activates OU419_14625 [evgA]/OU419_19785 [evgA] by phosphorylation.
* L-Noradrenaline/L-Adrenaline activates OU419_18190 [qseC]/OU419_24365 [qseC].
* OU419_18190 [qseC]/OU419_24365 [qseC] activates OU419_24360 [qseB] by phosphorylation.
* OU419_24360 [qseB] induces expression of fliA.
* Potassium cation activates OU419_11220 [kdpD].
* Nitrogen is linked to glnL (relation type not given).
* glnL activates ntrC by phosphorylation.
* ntrC induces expression of glnA group (glnA, OU419_02775 [glnA], OU419_09735 [glnA], OU419_10330 [glnA], OU419_18285 [glnA], OU419_27275 [glnA], OU419_27285 [glnA], OU419_28370 [glnA]).
* Succinate/(S)-Malate/L-Aspartate is linked to OU419_26825 [dctB]/OU419_28415 [dctB] (relation type not given).
* OU419_28750 [kinB] activates algB by phosphorylation.
* algB induces expression of algD.
* L-Noradrenaline/L-Adrenaline is linked to OU419_18190 [qseC]/OU419_24365 [qseC] (relation type not given).
* The complex of OU419_00730 [cheA]/OU419_10040 [cheA] + OU419_02375 [mcp] group (OU419_02375 [mcp], OU419_10250 [mcp], OU419_23090 [mcp], OU419_23585 [mcp]) activates OU419_00705 [cheB]/OU419_10045 [cheB] by phosphorylation.
* OU419_00705 [cheB]/OU419_10045 [cheB] inhibits OU419_02375 [mcp] group by demethylation.
* cheR/OU419_00715 [cheR] activates OU419_02375 [mcp] group by methylation.
* The complex of OU419_21615 [wspB] + OU419_21600 [wspE] activates OU419_21590 [wspR] and OU419_21595 [wspF] by phosphorylation.
* OU419_21590 [wspR] is linked to 3',5'-Cyclic diGMP (relation type not given).
* Fe-enterobactin is linked to OU419_13810 [pfeS]/OU419_20990 [pfeS] (relation type not given).
* OU419_01605 [algZ] activates algR by phosphorylation.
* algR induces expression of algD.
* OU419_09890 [flrA] induces expression of OU419_09895 [flrB].
* OU419_09895 [flrB] activates OU419_01265 [flrC] by phosphorylation.
* L-Glutamate is linked to OU419_04495 [aauS] (relation type not given).
* flgM inhibits fliA.

Genes
* algD (OU419_22545): GDP-mannose 6-dehydrogenase [K00066; EC 1.1.1.132]
* OU419_22435: nitrate reductase subunit alpha [K00370; EC 1.7.5.1, 1.7.99.-]
* narH (OU419_22430): nitrate reductase subunit beta [K00371; EC 1.7.5.1, 1.7.99.-]
* narI (OU419_22420): respiratory nitrate reductase subunit gamma [K00374; EC 1.7.5.1, 1.7.99.-]
* ccoN (OU419_09290): cytochrome-c oxidase, cbb3-type subunit I [K00404; EC 7.1.1.9]
* ccoN (OU419_15330): cytochrome-c oxidase, cbb3-type subunit I [K00404; EC 7.1.1.9]
* ccoN (OU419_18355): cytochrome-c oxidase, cbb3-type subunit I [K00404; EC 7.1.1.9]
* ccoN (OU419_18375): cytochrome-c oxidase, cbb3-type subunit I [K00404; EC 7.1.1.9]
* ccoO (OU419_18360): cytochrome c oxidase cbb3-type subunit II [K00405]
* ccoO (OU419_18380): cytochrome c oxidase cbb3-type subunit II [K00405]
* ccoP (OU419_18370): cytochrome c oxidase cbb3-type subunit III [K00406]
* ccoP (OU419_18390): cytochrome c oxidase cbb3-type subunit III [K00406]
* OU419_18365: cbb3-type cytochrome c oxidase subunit 3 [K00407]
* petA (OU419_05660): ubiquinol-cytochrome c reductase iron-sulfur subunit [K00411; EC 7.1.1.8]
* OU419_05665: cytochrome bc complex cytochrome b subunit [K00412]
* cydX (OU419_18455): cytochrome bd-I oxidase subunit CydX [K00424; EC 7.1.1.7]
* OU419_18445: cytochrome ubiquinol oxidase subunit I [K00425; EC 7.1.1.7]
* OU419_24585: cytochrome ubiquinol oxidase subunit I [K00425; EC 7.1.1.7]
* cydB (OU419_18450): cytochrome d ubiquinol oxidase subunit II [K00426; EC 7.1.1.7]
* cydB (OU419_24580): cytochrome d ubiquinol oxidase subunit II [K00426; EC 7.1.1.7]
* OU419_00715: chemotaxis protein CheR [K00575; EC 2.1.1.80]
* cheR (OU419_09770): protein-glutamate O-methyltransferase CheR [K00575; EC 2.1.1.80]
* OU419_11690: acetyl-CoA C-acetyltransferase [K00626; EC 2.3.1.9]
* OU419_12920: acetyl-CoA C-acyltransferase [K00626; EC 2.3.1.9]
* OU419_13580: acetyl-CoA C-acetyltransferase [K00626; EC 2.3.1.9]
* OU419_23030: acetyl-CoA C-acyltransferase [K00626; EC 2.3.1.9]
* OU419_24655: acetyl-CoA C-acetyltransferase [K00626; EC 2.3.1.9]
* OU419_21355: [protein-PII] uridylyltransferase [K00990; EC 2.7.7.59]
* OU419_16585: alkaline phosphatase [K01077; EC 3.1.3.1]
* OU419_17940: beta-lactamase [K01467; EC 3.5.2.6]
* kdpF (OU419_11200): potassium-transporting ATPase KdpF subunit [K01545]
* kdpA (OU419_11205): potassium-transporting ATPase potassium-binding subunit [K01546]
* kdpB (OU419_11210): potassium-transporting ATPase subunit KdpB [K01547; EC 7.2.2.6]
* kdpC (OU419_11215): potassium-transporting ATPase KdpC subunit [K01548]
* wecB (OU419_09700): UDP-N-acetylglucosamine 2-epimerase (non-hydrolyzing) [K01791; EC 5.1.3.14]
* OU419_02775: glutamine synthetase family protein [K01915; EC 6.3.1.2]
* OU419_09735: glutamine synthetase family protein [K01915; EC 6.3.1.2]
* OU419_10330: glutamine synthetase [K01915; EC 6.3.1.2]
* OU419_18285: glutamine synthetase family protein [K01915; EC 6.3.1.2]
* glnA (OU419_26455): glutamate--ammonia ligase [K01915; EC 6.3.1.2]
* OU419_27275: glutamine synthetase family protein [K01915; EC 6.3.1.2]
* OU419_27285: glutamine synthetase family protein [K01915; EC 6.3.1.2]
* OU419_28370: glutamine synthetase family protein [K01915; EC 6.3.1.2]
* OU419_27320: polysaccharide biosynthesis/export family protein [K01991]
* OU419_00425: COX15/CtaA family protein [K02259; EC 1.17.99.9]
* cpaB (OU419_06050): pilus assembly protein CpaB [K02279]
* tadA (OU419_06065): type 4b pilus Flp biogenesis ATPase TadA [K02283; EC 7.4.2.8]
* flgM (OU419_01230): negative regulator of flagellin synthesis FlgM [K02398]
* flgM (OU419_09755): negative regulator of flagellin synthesis FlgM [K02398]
* fliA (OU419_10025): RNA polymerase sigma factor FliA [K02405]
* OU419_06045: Flp family type IVb pilin [K02651]
* pilG (OU419_02270): twitching motility two-component system response regulator PilG [K02657]
* pilH (OU419_02275): twitching motility two-component system response regulator PilH [K02658]
* OU419_04930: ATP-binding protein [K02668; EC 2.7.13.3]
* OU419_02375: methyl-accepting chemotaxis protein [K03406]
* OU419_10250: methyl-accepting chemotaxis protein [K03406]
* OU419_23090: methyl-accepting chemotaxis protein [K03406]
* OU419_23585: methyl-accepting chemotaxis protein [K03406]
* OU419_00730: chemotaxis protein CheA [K03407; EC 2.7.13.3]
* OU419_10040: chemotaxis protein CheA [K03407; EC 2.7.13.3]
* OU419_00705: chemotaxis response regulator protein-glutamate methylesterase [K03412; EC 3.1.1.61, 3.5.1.44]
* OU419_10045: chemotaxis response regulator protein-glutamate methylesterase [K03412; EC 3.1.1.61, 3.5.1.44]
* csrA (OU419_09630): carbon storage regulator [K03563]
* OU419_07135: DegQ family serine endoprotease [K04771; EC 3.4.21.107]
* uraH (OU419_18720): hydroxyisourate hydrolase [K07127; EC 3.5.2.17]
* msrP (OU419_23965): methionine sulfoxide reductase catalytic subunit [K07147; EC 1.8.-.-]
* OU419_02615: FecR family protein [K07165]
* OU419_12495: FecR domain-containing protein [K07165]
* phoR (OU419_27895): phosphate regulon sensor histidine kinase PhoR [K07636; EC 2.7.13.3]
* OU419_10480: ATP-binding protein [K07637; EC 2.7.13.3]
* OU419_27000: ATP-binding protein [K07638; EC 2.7.13.3]
* OU419_10395: ATP-binding protein [K07639; EC 2.7.13.3]
* creC (OU419_02580): two-component system sensor histidine kinase CreC [K07641; EC 2.7.13.3]
* OU419_09185: heavy metal sensor histidine kinase [K07644; EC 2.7.13.3]
* OU419_15235: heavy metal sensor histidine kinase [K07644; EC 2.7.13.3]
* OU419_18860: heavy metal sensor histidine kinase [K07644; EC 2.7.13.3]
* OU419_18190: ATP-binding protein [K07645; EC 2.7.13.3]
* OU419_24365: ATP-binding protein [K07645; EC 2.7.13.3]
* OU419_11220: sensor histidine kinase KdpD [K07646; EC 2.7.13.3]
* OU419_07085: sensor histidine kinase N-terminal domain-containing protein [K07649; EC 2.7.13.3]
* phoB (OU419_27890): two-component system, OmpR family, phosphate regulon response regulator PhoB [K07657]
* ompR (OU419_27005): two-component system, OmpR family, phosphate regulon response regulator OmpR [K07659]
* OU419_10475: response regulator [K07660]
* creB (OU419_02575): two-component system, OmpR family, catabolic regulation response regulator CreB [K07663]
* OU419_09180: heavy metal response regulator transcription factor [K07665]
* OU419_15230: heavy metal response regulator transcription factor [K07665]
* OU419_18855: heavy metal response regulator transcription factor [K07665]
* OU419_24360: response regulator [K07666]
* OU419_22450: histidine kinase [K07673; EC 2.7.13.3]
* OU419_06200: ATP-binding protein [K07677; EC 2.7.13.3]
* OU419_06210: ATP-binding protein [K07677; EC 2.7.13.3]
* OU419_21000: ATP-binding protein [K07678; EC 2.7.13.3]
* OU419_19780: transporter substrate-binding domain-containing protein [K07679; EC 2.7.13.3]
* narL (OU419_22455): two-component system, NarL family, nitrate/nitrite response regulator NarL [K07684]
* uvrY (OU419_16700): two-component system, NarL family, invasion response regulator UvrY [K07689]
* OU419_14625: response regulator [K07690]
* OU419_19785: response regulator transcription factor [K07690]
* glnL (OU419_26480): nitrogen regulation protein NR(II) [K07708; EC 2.7.13.3]
* ntrC (OU419_26485): two-component system, NtrC family, nitrogen regulation response regulator GlnG [K07712]
* OU419_07065: tripartite tricarboxylate transporter TctB family protein [K07794]
* arnB (OU419_05185): UDP-4-amino-4-deoxy-L-arabinose aminotransferase [K07806; EC 2.6.1.87]
* OU419_01605: sensor histidine kinase [K08082; EC 2.7.13.3]
* algR (OU419_01610): two-component system, LytTR family, response regulator AlgR [K08083]
* OU419_21960: M15 family metallopeptidase [K08641; EC 3.4.13.22]
* OU419_24715: M15 family metallopeptidase [K08641; EC 3.4.13.22]
* OU419_13210: c-type cytochrome [K08738]
* OU419_04520: glutamate/aspartate ABC transporter substrate-binding protein [K10001]
* OU419_04515: amino acid ABC transporter permease [K10003]
* OU419_04505: amino acid ABC transporter ATP-binding protein [K10004; EC 7.4.2.1]
* OU419_26825: sensor histidine kinase [K10125; EC 2.7.13.3]
* OU419_28415: ATP-binding protein [K10125; EC 2.7.13.3]
* OU419_09890: sigma-54 dependent transcriptional regulator [K10941]
* OU419_09895: ATP-binding protein [K10942; EC 2.7.13.3]
* OU419_01265: sigma-54 dependent transcriptional regulator [K10943]
* OU419_28750: ATP-binding protein [K11383; EC 2.7.13.3]
* algB (OU419_28745): two-component system, NtrC family, response regulator AlgB [K11384]
* OU419_21590: PleD family two-component system response regulator [K11444; EC 2.7.7.65]
* OU419_25790: TolC family outer membrane protein [K12340]
* OU419_21610: protein-glutamate O-methyltransferase CheR [K13486]
* OU419_21615: chemotaxis protein CheW [K13488]
* OU419_21600: hybrid sensor histidine kinase/response regulator [K13490]
* OU419_21595: chemotaxis response regulator protein-glutamate methylesterase [K13491; EC 3.1.1.61]
* mprF (OU419_21040): bifunctional lysylphosphatidylglycerol flippase/synthetase MprF [K14205; EC 2.3.2.3]
* OU419_05345: ATP-binding protein [K15011; EC 2.7.13.3]
* OU419_27365: polysaccharide biosynthesis tyrosine autokinase [K16692; EC 2.7.10.3]
* OU419_04495: ATP-binding protein [K17060; EC 2.7.13.3]
* msrQ (OU419_23960): methionine sulfoxide reductase heme-binding subunit [K17247]
* OU419_08415: OprD family porin [K18093; EC 3.4.21.-]
* OU419_13810: sensor histidine kinase [K19609; EC 2.7.13.3]
* OU419_20990: sensor histidine kinase [K19609; EC 2.7.13.3]
* OU419_18945: ATP-binding protein [K20973; EC 2.7.13.3]
* OU419_11100: ATP-binding protein [K20974; EC 2.7.13.3]
* OU419_19470: low molecular weight phosphotyrosine protein phosphatase [K25307; EC 3.1.3.48]
* OU419_21460: low molecular weight phosphotyrosine protein phosphatase [K25307; EC 3.1.3.48]
* OU419_06110: ATP-binding protein [K27076; EC 2.7.13.3]
